Pathway: Biosynthesis of unsaturated fatty acids - Alicycliphilus denitrificans BC
KEGG pathway adn01040
Organism: Alicycliphilus denitrificans BC (Prokaryotes > Bacteria > Betaproteobacteria > Alicycliphilus)
Derived from the reference map by orthology, which does not show that the pathway is active here.
Class: Metabolism > Lipid metabolism

[Reactions]
- Palmitoyl-CoA => Hexadecanoic acid. Palmitoyl-CoA + H2O <=> CoA + Hexadecanoic acid (R01274, EC 3.1.2.2, 3.1.2.-). Catalysed by acyl-CoA thioesterase I: Alide_2544; acyl-CoA thioesterase: Alide_0682, Alide_1905.
